Pathway: Lipoic acid metabolism - Pseudodesulfovibrio portus
KEGG pathway ppor00785
Organism: Pseudodesulfovibrio portus (Prokaryotes > Bacteria > Thermodesulfobacteriota > Pseudodesulfovibrio)
The steps and any description are KEGG's general ones. This genome's genes are matched to them by orthology.
Class: Metabolism > Metabolism of cofactors and vitamins

[Lipoic acid biosynthesis, plants and bacteria, octanoyl-ACP => dihydrolipoyl-E2/H (module M00881, complete in this genome)]
Step 1: Octanoyl-[acp] => [Lipoyl-carrier protein E2]-N6-octanoyl-L-lysine. Octanoyl-[acp] + Lipoyl-carrier protein E2 <=> [Lipoyl-carrier protein E2]-N6-octanoyl-L-lysine + Acyl-carrier protein (R12427, EC 2.3.1.181). Catalysed by lipoyl(octanoyl) transferase: lipB (JCM14722_27930).
Step 2: [Lipoyl-carrier protein E2]-N6-octanoyl-L-lysine => Enzyme N6-(dihydrolipoyl)lysine. [Lipoyl-carrier protein E2]-N6-octanoyl-L-lysine + [Fe-S] cluster scaffold protein carrying a [4Fe-4S]2+ cluster + 2 S-Adenosyl-L-methionine + 2 Reduced [2Fe-2S] ferredoxin + 8 H+ <=> Enzyme N6-(dihydrolipoyl)lysine + [Fe-S] cluster scaffold protein + 2 Hydrogen sulfide + 4 Fe2+ + 2 L-Methionine + 2 5'-Deoxyadenosine + 2 Oxidized [2Fe-2S] ferredoxin (R12423, EC 2.8.1.8). Catalysed by lipoyl synthase: lipA (JCM14722_27920).
Step 3: From the substrate of step 1: Octanoyl-[acp] => [Glycine cleavage system H]-N6-octanoyl-L-lysine. Octanoyl-[acp] + Glycine cleavage system H <=> [Glycine cleavage system H]-N6-octanoyl-L-lysine + Acyl-carrier protein (R12428, EC 2.3.1.181). Catalysed by lipoyl(octanoyl) transferase: lipB.
Step 4: [Glycine cleavage system H]-N6-octanoyl-L-lysine => Dihydrolipoylprotein. [Glycine cleavage system H]-N6-octanoyl-L-lysine + [Fe-S] cluster scaffold protein carrying a [4Fe-4S]2+ cluster + 2 S-Adenosyl-L-methionine + 2 Reduced [2Fe-2S] ferredoxin + 8 H+ <=> Dihydrolipoylprotein + [Fe-S] cluster scaffold protein + 2 Hydrogen sulfide + 4 Fe2+ + 2 L-Methionine + 2 5'-Deoxyadenosine + 2 Oxidized [2Fe-2S] ferredoxin (R12424, EC 2.8.1.8). Catalysed by lipoyl synthase: lipA.

[Glycine cleavage system (module M00621, complete in this genome)]
Step 1: Glycine + Lipoylprotein <=> [Protein]-S8-aminomethyldihydrolipoyllysine + CO2 (R03425, EC 1.4.4.2). Catalysed by glycine cleavage system P protein (glycine dehydrogenase) subunit 1: gcvPA (JCM14722_29290); glycine cleavage system P protein (glycine dehydrogenase) subunit 2: gcvPB (JCM14722_29280).
Step 2: [Protein]-S8-aminomethyldihydrolipoyllysine + Tetrahydrofolate <=> Dihydrolipoylprotein + 5,10-Methylenetetrahydrofolate + Ammonia (R04125, EC 2.1.2.10). Catalysed by glycine cleavage system T protein (aminomethyltransferase): gcvT (JCM14722_01890).
Step 3: Dihydrolipoylprotein <=> Lipoylprotein. Dihydrolipoylprotein + NAD+ <=> Lipoylprotein + NADH + H+ (R03815, EC 1.8.1.4). Catalysed by dihydrolipoyl dehydrogenase: lpdA (JCM14722_29270).
Step 4: From the substrate of step 2: Glycine + Tetrahydrofolate => Ammonia + 5,10-Methylenetetrahydrofolate. Glycine + Tetrahydrofolate + NAD+ <=> 5,10-Methylenetetrahydrofolate + Ammonia + CO2 + NADH + H+ (R01221, EC 1.4.1.27). Catalysed by glycine cleavage system P protein (glycine dehydrogenase) subunit 1: gcvPA; glycine cleavage system P protein (glycine dehydrogenase) subunit 2: gcvPB; dihydrolipoyl dehydrogenase: lpdA; glycine cleavage system T protein (aminomethyltransferase): gcvT; glycine cleavage system H protein: gcvH (JCM14722_29300).

[Further reactions]
- Enzyme N6-(dihydrolipoyl)lysine <=> Enzyme N6-(lipoyl)lysine. Enzyme N6-(dihydrolipoyl)lysine + NAD+ <=> Enzyme N6-(lipoyl)lysine + NADH + H+ (R07618, EC 1.8.1.4). Catalysed by dihydrolipoyl dehydrogenase: lpdA.

[Modules complete in this genome]
- Glycine cleavage system (M00621)
- Pyruvate oxidation, pyruvate => acetyl-CoA (M00307)
- Lipoic acid biosynthesis, plants and bacteria, octanoyl-ACP => dihydrolipoyl-E2/H (M00881)
